Aminoacyl-tRNA synthetases in Candidatus Methanomassiliicoccus intestinalis Issoire-Mx1

Genome GCF_000404225.1 (Thermoplasmatota); 22 of 26 orthologous groups present.

- AlaS, Alanyl-tRNA synthetase (COG0013; EC 6.1.1.7): H729_RS01835 (WP_020448297.1, 393 aa), H729_RS03595 (WP_020448641.1, 593 aa)
- AsnS, Aspartyl/asparaginyl-tRNA synthetase (COG0017; EC 6.1.1.22): H729_RS05695 (WP_020449052.1, 439 aa)
- ArgS, Arginyl-tRNA synthetase (COG0018; EC 6.1.1.19): H729_RS01385 (WP_020448211.1, 570 aa)
- AspS, Aspartyl-tRNA synthetase (COG0173; EC 6.1.1.12): H729_RS01845 (WP_020448299.1, 609 aa)
- CysS, Cysteinyl-tRNA synthetase (COG0215; EC 6.1.1.16): H729_RS04185 (WP_020448757.1, 464 aa)
- GatA, Asp-tRNAAsn/Glu-tRNAGln amidotransferase A subunit or related amidase (COG0154; EC 6.3.5.7): H729_RS01870 (WP_020448304.1, 436 aa)
- GatB, Asp-tRNAAsn/Glu-tRNAGln amidotransferase B subunit (COG0064): H729_RS01865 (WP_020448303.1, 448 aa)
- GatC, Asp-tRNAAsn/Glu-tRNAGln amidotransferase C subunit (COG0721): H729_RS01875 (WP_020448305.1, 92 aa)
- GRS1, Glycyl-tRNA synthetase (COG0423; EC 6.1.1.14): H729_RS05010 (WP_020448916.1, 569 aa)
- HisS, Histidyl-tRNA synthetase (COG0124; EC 6.1.1.21): H729_RS06755 (WP_048134527.1, 413 aa)
- IleS, Isoleucyl-tRNA synthetase (COG0060; EC 6.1.1.5): H729_RS06180 (WP_020449150.1, 1047 aa)
- LeuS, Leucyl-tRNA synthetase (COG0495; EC 6.1.1.4): H729_RS05480 (WP_081633173.1, 1015 aa)
- LysS, Lysyl-tRNA synthetase (class I) (COG1384; EC 6.1.1.6): H729_RS06250 (WP_020449163.1, 514 aa)
- MetG, Methionyl-tRNA synthetase (COG0143; EC 6.1.1.10): H729_RS03765 (WP_020448673.1, 736 aa)
- PheS, Phenylalanyl-tRNA synthetase alpha subunit (COG0016; EC 6.1.1.20): H729_RS07870 (WP_020449478.1, 501 aa)
- PheT, Phenylalanyl-tRNA synthetase beta subunit (COG0072; EC 6.1.1.20): H729_RS05290 (WP_020448971.1, 551 aa)
- ProS, Prolyl-tRNA synthetase (COG0442; EC 6.1.1.15): H729_RS08790 (WP_020449655.1, 468 aa)
- SerS, Seryl-tRNA synthetase (COG0172; EC 6.1.1.11): H729_RS06295 (WP_048134498.1, 420 aa)
- TrpS, Tryptophanyl-tRNA synthetase (COG0180; EC 6.1.1.2): H729_RS07875 (WP_020449479.1, 372 aa)
- TyrS, Tyrosyl-tRNA synthetase (COG0162; EC 6.1.1.1): H729_RS02000 (WP_020448329.1, 349 aa)
- ThrS, Threonyl-tRNA synthetase (COG0441; EC 6.1.1.3): H729_RS06485 (WP_020449210.1, 612 aa)
- ValS, Valyl-tRNA synthetase (COG0525; EC 6.1.1.9): H729_RS04995 (WP_020448913.1, 870 aa)
Not found in this genome: GlyS (COG0751), GlyQ (COG0752), LysU (COG1190), SepRS (COG2024)
